Organism: Bacillus smithii 7_3_47FAA. Proteins placed by automatic annotation (unreviewed entries).

Sub-pathway: CoA from (R)-pantothenate
Step 1 of 5: pantothenate kinase (EC 2.7.1.33). Genes: coaX (HMPREF1015_02775, G9QGL1)
  (R)-pantothenate + ATP = (R)-4'-phosphopantothenate + ADP + H(+) [RHEA:16373]
Step 3 of 5: phosphopantothenoylcysteine decarboxylase (EC 4.1.1.36); phosphopantothenate--cysteine ligase (CTP) (EC 6.3.2.5). Genes: coaBC (HMPREF1015_00781, G9QML4)
  N-[(R)-4-phosphopantothenoyl]-L-cysteine + H(+) = (R)-4'-phosphopantetheine + CO2 [RHEA:16793]
  (R)-4'-phosphopantothenate + L-cysteine + CTP = N-[(R)-4-phosphopantothenoyl]-L-cysteine + CMP + diphosphate + H(+) [RHEA:19397]
Step 4 of 5: pantetheine-phosphate adenylyltransferase (EC 2.7.7.3). Genes: coaD (HMPREF1015_00724, G9QMF9)
  (R)-4'-phosphopantetheine + ATP + H(+) = 3'-dephospho-CoA + diphosphate [RHEA:19801]
Step 5 of 5: dephospho-CoA kinase (EC 2.7.1.24). Genes: coaE (HMPREF1015_00506, G9QQD9)
  3'-dephospho-CoA + ATP = ADP + CoA + H(+) [RHEA:18245]

Pathway: coenzyme A biosynthesis (cofactor biosynthesis) in Bacillus smithii 7_3_47FAA.
